A KEGG organism pathway
Organism: Xanthomonas dyei (Prokaryotes > Bacteria > other Gammaproteobacteria > Xanthomonas)
Genes are placed on KEGG's reference pathway by orthology. The organism may not use every step.

Reactions
* Propenoyl-CoA <=> 3-Hydroxypropionyl-CoA. 3-Hydroxypropionyl-CoA <=> Propenoyl-CoA + H2O (R03045, EC 4.2.1.17). Catalysed by 3-hydroxyacyl-CoA dehydrogenase / enoyl-CoA hydratase / 3-hydroxybutyryl-CoA epimerase: NYR95_08075.
* 3-Oxopropanoate => Acetyl-CoA. 3-Oxopropanoate + CoA + NAD+ <=> Acetyl-CoA + CO2 + NADH + H+ (R00705, EC 1.2.1.18, 1.2.1.27). Catalysed by malonate-semialdehyde dehydrogenase (acetylating) / methylmalonate-semialdehyde dehydrogenase: NYR95_07645.
* 3-Oxopropanoate => Acetyl-CoA. 3-Oxopropanoate + CoA + NADP+ <=> Acetyl-CoA + CO2 + NADPH + H+ (R00706, EC 1.2.1.18). Catalysed by malonate-semialdehyde dehydrogenase (acetylating) / methylmalonate-semialdehyde dehydrogenase: NYR95_07645.
* 3-Oxopropanoate <=> beta-Alanine. L-Alanine + 3-Oxopropanoate <=> Pyruvate + beta-Alanine (R00907, EC 2.6.1.18). Catalysed by beta-alanine--pyruvate transaminase: NYR95_13615.
* beta-Alanine => Pantothenate. ATP + (R)-Pantoate + beta-Alanine <=> AMP + Diphosphate + Pantothenate (R02473, EC 6.3.2.1). Catalysed by pantoate--beta-alanine ligase: panC (NYR95_10395).
* L-Aspartate => beta-Alanine. L-Aspartate <=> beta-Alanine + CO2 (R00489, EC 4.1.1.11). Catalysed by aspartate 1-decarboxylase: NYR95_10400.
* 3-Aminopropanal => beta-Alanine. 3-Aminopropanal + NAD+ + H2O <=> beta-Alanine + NADH + H+ (R00904, EC 1.2.1.3). Catalysed by aldehyde dehydrogenase (NAD+): NYR95_05095.
* 4-Aminobutyraldehyde => 4-Aminobutanoate. 4-Aminobutyraldehyde + NAD+ + H2O <=> 4-Aminobutanoate + NADH + H+ (R02549, EC 1.2.1.3). Catalysed by aldehyde dehydrogenase (NAD+): NYR95_05095.

This pathway is beta-Alanine metabolism - Xanthomonas dyei.
KEGG pathway xdy00410
Class: Metabolism > Metabolism of other amino acids
